A KEGG organism pathway
Organism: Acanthisitta chloris (rifleman) (Eukaryotes > Animals > Birds > Passeriformes)
Derived from the reference map by orthology, which does not show that the pathway is active here.

Interactions and regulation (reference wiring, genes placed by orthology)
  103808416 [CBLIF] binds Cyanocobalamin/Methylcobalamin/Cobamide coenzyme.
  TCN2 binds Cyanocobalamin/Methylcobalamin/Cobamide coenzyme.
  TCN2 dissociates from Cyanocobalamin/Methylcobalamin/Cobamide coenzyme.
  Hydroxocobalamin/Cyanocobalamin/Methylcobalamin activates MMACHC by binding.

Genes
  103808416: gastric intrinsic factor-like [K14615]
  TCN2 (103810113): transcobalamin-2 [K14619]
  LMBRD1 (103806531): probable lysosomal cobalamin transporter [K14617]
  ABCD4 (103807474): ATP-binding cassette sub-family [K05678; EC 7.6.2.8]
  member: 3 [K05678; EC 7.6.2.8]
  (ALD),: member 3 [EC:7.6.2.4]
  MMACHC (103804256): methylmalonic aciduria and homocystinuria type [K14618; EC 1.16.1.6, 2.5.1.151]

The pathway described above: Cobalamin transport and metabolism - Acanthisitta chloris (rifleman)
KEGG pathway achl04980
Class: Organismal Systems > Digestive system
